Pathway: Tight junction - Molossus molossus (Pallas's mastiff bat)
KEGG pathway mmf04530
Organism: Molossus molossus (Pallas's mastiff bat) (Eukaryotes > Animals > Mammals > Chiroptera)
Genes are placed on KEGG's reference pathway by orthology. The organism may not use every step.
Class: Cellular Processes > Cellular community - eukaryotes

Tight junctions (TJs) are essential for establishing a selectively permeable barrier to diffusion through the paracellular space between neighboring cells. TJs are composed of at least three types of transmembrane protein -occludin, claudin and junctional adhesion molecules (JAMs)- and a cytoplasmic 'plaque' consisting of many different proteins that form large complexes. These are proposed to be involved in junction assembly, barrier regulation, cell polarity, gene transcription, and other pathways.

Interactions and regulation (reference wiring, genes placed by orthology)
- CRB3 binds PARD6G/PARD6B/PARD6A and PALS1.
- PARD6G/PARD6B/PARD6A binds PALS1 and PRKCI/PRKCZ.
- PRKCI/PRKCZ binds AMOT/AMOTL1/AMOTL2.
- PRKCI/PRKCZ activates PARD3 and LLGL2/LLGL1 by phosphorylation.
- AMOT/AMOTL1/AMOTL2 inhibits ARHGAP17.
- ARHGAP17 inhibits CDC42/118638912 [CDC42] and RAC1.
- PARD3 inhibits TIAM1.
- TIAM1 activates RAC1.
- LLGL2/LLGL1 binds DLG1 and SCRIB.
- PALS1 binds MPP4, PATJ and MPDZ.
- PATJ binds AMOT/AMOTL1/AMOTL2.
- MPDZ binds AMOT/AMOTL1/AMOTL2.
- CDC42/118638912 [CDC42] activates PARD6G/PARD6B/PARD6A.
- PPP2CB group (PPP2CB, PPP2CA, PPP2R1B, PPP2R1A, PPP2R2B, PPP2R2D, PPP2R2C, PPP2R2A) inhibits PRKCI/PRKCZ by dephosphorylation.
- NF2 inhibits AMOT/AMOTL1/AMOTL2.
- CLDN11 group (CLDN11, CLDN17, CLDN14, CLDN1, CLDN16, CLDN8, CLDN12, CLDN20, CLDN23, CLDN10, CLDN19, CLDN25, CLDN18, CLDN7, CLDN34, CLDN2, CLDN5, CLDN4, CLDN15, CLDN3, CLDN6, CLDN9, 118622921 [CLDN], 118623004 [CLDN]) binds CLDN11 group.
- CLDN11 group binds TJP3, PARD3 and TJP1.
- TJP3 binds PATJ.
- TJP1 binds TJAP1.
- TJAP1 binds the complex of DLG3 + DLG2.
- TJP1 binds CGN and CGNL1.
- CGN activates GATA4.
- CGN inhibits ARHGEF2.
- ARHGEF2 activates RHOA.
- RHOA activates GATA4.
- GATA4 induces expression of CLDN11 group.
- CGNL1 inhibits ARHGEF2.
- OCLN binds OCLN.
- OCLN binds PARD3 and TJP1.
- F11R/JAM2/JAM3 binds F11R/JAM2/JAM3.
- F11R/JAM2/JAM3 binds PARD3 and TJP1.
- POPDC1 binds POPDC1.
- POPDC1 binds TJP1.
- NEDD4/NEDD4L ubiquitinates DLG3.
- MARVELD3 binds MARVELD3.
- MARVELD3 inhibits MAP3K1.
- MAP3K1 activates MAPK9/MAPK8/MAPK10 by phosphorylation.
- MAPK9/MAPK8/MAPK10 activates JUN by phosphorylation.
- JUN induces expression of 118637527 [CD1]/118637719 [CD1]/118637720 [CD1].
- TJP1 inhibits YBX3/118636064 [CSDA]/118636065 [CSDA].
- CFTR binds TJP1 and NHERF1.
- NHERF1 binds EZR/RDX/MSN.
- EZR/RDX/MSN binds ACTB/ACTG1.
- HSPA4 inhibits TJP1.
- The complex of CDK4 + SYMPK + YBX3/118636064 [CSDA]/118636065 [CSDA] binds CDK4.
- The complex of CDK4 + SYMPK + YBX3/118636064 [CSDA]/118636065 [CSDA] activates CCND1.
- The complex of CDK4 + SYMPK + YBX3/118636064 [CSDA]/118636065 [CSDA] induces expression of PCNA.
- The complex of CDK4 + SYMPK + YBX3/118636064 [CSDA]/118636065 [CSDA] represses expression of ERBB2 and RUNX1.
- Calcium cation activates MAP3K5.
- MAP3K5 activates MAP2K7.
- MAP2K7 activates MAPK9/MAPK8/MAPK10.
- MAPK9/MAPK8/MAPK10 activates SRC.
- SRC activates TJP1 and OCLN by phosphorylation.
- PRKCE activates EZR/RDX/MSN by phosphorylation.
- TJP1 binds HCLS1/CTTN and VASP.
- CGN binds ARHGEF18.
- ARHGEF18 activates RHOA.
- ARHGEF18 binds PATJ.
- RHOA activates ROCK1/ROCK2.
- ROCK1/ROCK2 activates MYL2.
- HCLS1/CTTN binds ACTR2 group (ACTR2, ACTR3B, ACTR3, ARPC5L, ARPC5, ARPC4, ARPC3, ARPC1B, ARPC1A, ARPC2, 118635357 [ARPC5], 118615988 [ARPC3], 118635289 [ARPC2], 118637223 [ARPC2]), ACTB/ACTG1 and WHAMM/WAS.
- PPP2CB group inhibits OCLN by dephosphorylation.
- The complex of ACTR2 group + ACTB/ACTG1 + WHAMM/WAS binds ACTR2 group.
- PARD3 activates PATJ.
- RAB13 inhibits PRKACA/PRKACB.
- PRKACA/PRKACB activates VASP by phosphorylation.
- IGSF5 binds IGSF5.
- IGSF5 binds MAGI1.
- MAGI1 binds SYNPO and ACTN1/ACTN4.
- ACTN1/ACTN4 binds MICALL2.
- MICALL2 binds RAB8A/RAB8B and RAB13.
- PRKCI/PRKCZ inhibits EPB41L4B by phosphorylation.
- PRKCI/PRKCZ binds PARD6G/PARD6B/PARD6A.
- PRKCI/PRKCZ activates STK11 by phosphorylation.
- EPB41L4B activates ARHGEF18.
- STK11 activates PRKAA2 group (PRKAA2, PRKAA1, PRKAB2, PRKAB1, PRKAG2, PRKAG1, PRKAG3) by phosphorylation.
- STK11 activates ARHGEF18.
- PRKAA2 group indirectly activates MYL2 by phosphorylation.
- MYL2 activates MYH9 group (MYH9, MYH10, MYH14, MYH11, MYL6B, MYL6, MYL9, 118631727 [MYL6], 118618154 [MYL12], 118620838 [MYL12]).
- ACTB/ACTG1 binds SYNPO and ACTN1/ACTN4.
- MARVELD2 binds MARVELD2.
- MARVELD2 binds TJP1 and TUBA8 group (TUBA8, TUBA4A, TUBAL3, 118616912 [TUBA], 118623162 [TUBA], 118623659 [TUBA], 118640027 [TUBA], 118640348 [TUBA]).
- TUBA8 group activates CDC42/118638912 [CDC42].
- CDC42/118638912 [CDC42] activates WHAMM/WAS.
- WHAMM/WAS binds ACTR2 group and ACTB/ACTG1.
- ACTR2 group binds ACTB/ACTG1.
- TJP1 binds TUBA8 group.
- F11R binds F11R.
- F11R binds AFDN.
- AFDN binds TJP1/TJP2 and RAP1A.
- RAP1A indirectly activates ITGB1.
- TJP1/TJP2 binds RAPGEF2.
- RAPGEF2 activates RAP2C/118642232 [RAP2C].
- RAP2C/118642232 [RAP2C] inhibits RHOA.
- F11R binds RAPGEF6 and TJP1/TJP2.
- RAPGEF6 activates RAP1A.

Genes
- MAPK9 (118615122): mitogen-activated protein kinase 9 isoform X1 [K04440; EC 2.7.11.24]
- RAPGEF2 (118615237): rap guanine nucleotide exchange factor 2 isoform X1 [K08018]
- RAB8A (118615433): ras-related protein Rab-8A isoform X1 [K07901]
- MAP2K7 (118615560): dual specificity mitogen-activated protein kinase kinase 7 isoform X1 [K04431; EC 2.7.12.2]
- ARHGEF18 (118615592): rho guanine nucleotide exchange factor 18 isoform X1 [K21066]
- GATA4 (118615702): transcription factor GATA-4 isoform X1 [K09183]
- PPP2R2B (118615747): serine/threonine-protein phosphatase 2A 55 kDa regulatory subunit B beta isoform isoform X1 [K04354]
- PRKACA (118615793): cAMP-dependent protein kinase catalytic subunit alpha [K04345; EC 2.7.11.11]
- 118615988: actin-related protein 2/3 complex subunit 3-like [K05756]
- ACTB (118616016): actin, cytoplasmic 1 [K05692]
- CRB3 (118616086): protein crumbs homolog 3 [K06090]
- RAB8B (118616089): ras-related protein Rab-8B isoform X1 [K07902]
- SYNPO (118616105): synaptopodin isoform X1 [K21112]
- PALS1 (118616403): MAGUK p55 subfamily member 5 isoform X1 [K06091]
- MICALL2 (118616496): MICAL-like protein 2 [K21068]
- RAC1 (118616519): ras-related C3 botulinum toxin substrate 1 [K04392]
- PARD3 (118616553): partitioning defective 3 homolog isoform X1 [K04237]
- RUNX1 (118616857): runt-related transcription factor 1 isoform X1 [K08367]
- 118616912: LOW QUALITY PROTEIN: tubulin alpha chain-like [K07374]
- PRKCI (118617164): protein kinase C iota type [K06069; EC 2.7.11.13]
- HCLS1 (118617269): hematopoietic lineage cell-specific protein [K06106]
- DLG1 (118617313): disks large homolog 1 isoform X1 [K12076]
- TIAM1 (118617355): T-lymphoma invasion and metastasis-inducing protein 1 isoform X1 [K05731]
- JAM2 (118617379): junctional adhesion molecule B [K06735]
- CLDN11 (118617414): claudin-11 [K06087]
- CLDN17 (118617589): claudin-17 [K06087]
- IGSF5 (118617630): immunoglobulin superfamily member 5 [K06786]
- CLDN14 (118617780): claudin-14 [K06087]
- CLDN1 (118617786): claudin-1 [K06087]
- CLDN16 (118617815): LOW QUALITY PROTEIN: claudin-16 [K06087]
- CLDN8 (118617831): claudin-8 [K06087]
- 118618154: myosin regulatory light chain 12B isoform X1 [K12757]
- NEDD4L (118618257): E3 ubiquitin-protein ligase NEDD4-like isoform X1 [K13305; EC 2.3.2.26]
- SRC (118618720): proto-oncogene tyrosine-protein kinase Src isoform X1 [K05704; EC 2.7.10.2]
- PARD6G (118618742): partitioning defective 6 homolog gamma [K06093]
- ROCK1 (118618764): rho-associated protein kinase 1 isoform X1 [K04514; EC 2.7.11.39]
- PCNA (118618985): proliferating cell nuclear antigen isoform X1 [K04802]
- MYL9 (118619007): myosin regulatory light polypeptide 9 [K12755]
- PARD6B (118619358): partitioning defective 6 homolog beta [K06093]
- PRKAG2 (118619752): 5'-AMP-activated protein kinase subunit gamma-2 isoform X1 [K07200]
- CFTR (118619948): cystic fibrosis transmembrane conductance regulator [K05031; EC 5.6.1.6]
- ACTR3B (118620002): LOW QUALITY PROTEIN: actin-related protein 3B [K18584]
- CLDN12 (118620520): claudin-12 [K06087]
- 118620838: myosin regulatory light polypeptide 9-like isoform X1 [K12757]
- MAP3K5 (118620900): mitogen-activated protein kinase kinase kinase 5 isoform X1 [K04426; EC 2.7.11.25]
- EZR (118620909): ezrin [K08007]
- AFDN (118621052): afadin isoform X1 [K05702]
- TJAP1 (118621167): tight junction-associated protein 1 isoform X1 [K06105]
- CLDN20 (118621285): claudin-20 [K06087]
- POPDC1 (118621583): blood vessel epicardial substance [K21108]
- CLDN23 (118622755): claudin-23 [K06087]
- CLDN10 (118622796): claudin-10 [K06087]
- PPP2CB (118622832): serine/threonine-protein phosphatase 2A catalytic subunit beta isoform [K04382; EC 3.1.3.16]
- 118622921: putative claudin-24 [K06087]
- 118623004: claudin-22-like [K06087]
- 118623162: tubulin alpha-1C chain [K07374]
- MYH9 (118623305): myosin-9 [K10352]
- TUBA8 (118623544): tubulin alpha-8 chain [K07374]
- 118623659: tubulin alpha-1B chain isoform X1 [K07374]
- MYL6B (118623915): myosin light chain 6B [K12751]
- MYL6 (118623916): myosin light polypeptide 6 isoform X1 [K12751]
- PRKAG1 (118624156): 5'-AMP-activated protein kinase subunit gamma-1 isoform X1 [K07200]
- YBX3 (118624164): Y-box-binding protein 3 isoform X1 [K06099]
- CDK4 (118624208): cyclin-dependent kinase 4 isoform X1 [K02089; EC 2.7.11.22]
- ACTR3 (118624975): actin-related protein 3 [K18584]
- ARPC2 (118625144): actin-related protein 2/3 complex subunit 2 isoform X1 [K05758]
- TUBA4A (118625290): tubulin alpha-4A chain [K07374]
- PRKAG3 (118625416): 5'-AMP-activated protein kinase subunit gamma-3 [K07200]
- MPP4 (118625426): MAGUK p55 subfamily member 4 isoform X1 [K21109]
- CDC42 (118626070): cell division control protein 42 homolog [K04393]
- PRKACB (118626166): cAMP-dependent protein kinase catalytic subunit beta isoform X1 [K04345; EC 2.7.11.11]
- ACTN1 (118626336): alpha-actinin-1 isoform X1 [K05699]
- PRKAA2 (118626404): 5'-AMP-activated protein kinase catalytic subunit alpha-2 [K07198; EC 2.7.11.31]
- PATJ (118626678): inaD-like protein [K06092]
- JUN (118627223): transcription factor AP-1 [K04448]
- CLDN19 (118627255): claudin-19 [K06087]
- PPP2R1B (118627487): serine/threonine-protein phosphatase 2A 65 kDa regulatory subunit A beta isoform isoform X1 [K03456]
- CLDN25 (118627754): LOW QUALITY PROTEIN: putative claudin-25 [K06087]
- DLG2 (118627903): disks large homolog 2 isoform X1 [K12075]
- RDX (118627915): radixin isoform X1 [K05762]
- AMOTL1 (118628189): angiomotin-like protein 1 isoform X1 [K06104]
- CCND1 (118628257): G1/S-specific cyclin-D1 [K04503]
- ITGB1 (118629439): integrin beta-1 isoform X1 [K05719]
- MPDZ (118629499): multiple PDZ domain protein isoform X1 [K06095]
- EPB41L4B (118629701): band 4.1-like protein 4B isoform X1 [K21111]
- TJP2 (118629764): tight junction protein ZO-2 isoform X1 [K06098]
- ARPC5L (118629871): actin-related protein 2/3 complex subunit 5-like protein isoform X1 [K05754]
- ROCK2 (118630612): rho-associated protein kinase 2 isoform X1 [K17388; EC 2.7.11.39]
- ACTR2 (118630616): actin-related protein 2 isoform X1 [K17260]
- PRKCE (118630650): protein kinase C epsilon type isoform X1 [K18050; EC 2.7.11.13]
- NEDD4 (118630785): E3 ubiquitin-protein ligase NEDD4 isoform X1 [K10591; EC 2.3.2.26]
- 118631727: myosin light chain 6B-like [K12751]
- TUBAL3 (118632190): tubulin alpha chain-like 3 [K07374]
- PPP2R2D (118632198): serine/threonine-protein phosphatase 2A 55 kDa regulatory subunit B delta isoform isoform X1 [K04354]
- MAPK8 (118632456): mitogen-activated protein kinase 8 isoform X1 [K04440; EC 2.7.11.24]
- CACNA1D (118632910): voltage-dependent L-type calcium channel subunit alpha-1D [K04851]
- RHOA (118632939): transforming protein RhoA [K04513]
- ARPC4 (118633033): actin-related protein 2/3 complex subunit 4 isoform X1 [K05755]
- MAGI1 (118633045): membrane-associated guanylate kinase, WW and PDZ domain-containing protein 1 isoform X1 [K05631]
- AMOTL2 (118633312): angiomotin-like protein 2 isoform X1 [K06104]
- CLDN18 (118633530): claudin-18 isoform X1 [K06087]
- ERBB2 (118633888): receptor tyrosine-protein kinase erbB-2 [K05083; EC 2.7.10.1]
- CLDN7 (118634375): claudin-7 [K06087]
- PPP2R2C (118634735): protein phosphatase 2, regulatory subunit B, gamma [K04354]
- NHERF1 (118634755): Na(+)/H(+) exchange regulatory cofactor NHE-RF1 [K13365]
- LLGL2 (118634831): LLGL scribble cell polarity complex component 2 isoform X1 [K06094]
- MYH10 (118635007): LOW QUALITY PROTEIN: myosin-10 [K10352]
- ACTG1 (118635031): actin, cytoplasmic 2 [K05692]
- 118635289: LOW QUALITY PROTEIN: actin-related protein 2/3 complex subunit 2-like [K05758]
- 118635357: actin-related protein 2/3 complex subunit 5-like protein [K05754]
- CLDN34 (118635579): claudin-34 [K06087]
- WAS (118635814): wiskott-Aldrich syndrome protein [K05747]
- AMOT (118635835): angiomotin [K16819]
- DLG3 (118636035): disks large homolog 3 isoform X1 [K21098]
- 118636064: Y-box-binding protein 3-like [K06099]
- 118636065: Y-box-binding protein 3-like [K06099]
- CLDN2 (118636340): claudin-2 [K06087]
- MSN (118636343): moesin [K05763]
- RAP2C (118636362): ras-related protein Rap-2c [K07839]
- CGN (118636944): cingulin [K06102]
- RAP1A (118637043): ras-related protein Rap-1A [K04353]
- ARHGEF2 (118637064): rho guanine nucleotide exchange factor 2 isoform X1 [K12791]
- 118637223: LOW QUALITY PROTEIN: actin-related protein 2/3 complex subunit 2-like [K05758]
- PRKAB2 (118637324): 5'-AMP-activated protein kinase subunit beta-2 isoform X1 [K07199]
- F11R (118637330): junctional adhesion molecule A [K06089]
- RAB13 (118637514): ras-related protein Rab-13 [K06109]
- 118637527: T-cell surface glycoprotein CD1 [K06448]
- ARPC5 (118637571): actin-related protein 2/3 complex subunit 5 [K05754]
- 118637719: T-cell surface glycoprotein CD1 [K06448]
- 118637720: T-cell surface glycoprotein CD1 [K06448]
- MARVELD3 (118638258): MARVEL domain-containing protein 3 isoform X1 [K21099]
- PPP2R1A (118638301): serine/threonine-protein phosphatase 2A 65 kDa regulatory subunit A alpha isoform [K03456]
- MYH14 (118638374): myosin-14 [K10352]
- VASP (118638390): vasodilator-stimulated phosphoprotein isoform X1 [K06274]
- ACTN4 (118638454): alpha-actinin-4 isoform X1 [K05699]
- PARD6A (118638707): partitioning defective 6 homolog alpha isoform X1 [K06093]
- SYMPK (118638899): symplekin isoform X1 [K06100]
- 118638912: LOW QUALITY PROTEIN: cell division control protein 42 homolog [K04393]
- JAM3 (118639828): junctional adhesion molecule C [K06785]
- NF2 (118639851): merlin isoform X1 [K16684]
- MYL2 (118640015): myosin regulatory light chain 2, ventricular/cardiac muscle isoform [K10351]
- 118640027: tubulin alpha-3 chain [K07374]
- CLDN5 (118640086): claudin-5 [K06087]
- PRKAB1 (118640238): 5'-AMP-activated protein kinase subunit beta-1 [K07199]
- ARPC3 (118640245): actin-related protein 2/3 complex subunit 3 [K05756]
- 118640348: tubulin alpha-3 chain-like [K07374]
- TJP1 (118640827): tight junction protein ZO-1 isoform X1 [K05701]
- WHAMM (118640880): WASP homolog-associated protein with actin, membranes and microtubules [K20479]
- LLGL1 (118641300): lethal(2) giant larvae protein homolog 1 isoform X1 [K06094]
- MYH11 (118641427): myosin-11 isoform X1 [K10352]
- ARHGAP17 (118641433): rho GTPase-activating protein 17 isoform X1 [K20638]
- MARVELD2 (118641750): MARVEL domain-containing protein 2 [K17291]
- ARPC1B (118641757): actin-related protein 2/3 complex subunit 1B [K05757]
- PRKAA1 (118641812): 5'-AMP-activated protein kinase catalytic subunit alpha-1 isoform X1 [K07198; EC 2.7.11.31]
- OCLN (118641830): occludin [K06088]
- CLDN4 (118641899): claudin-4 [K06087]
- ARPC1A (118641961): actin-related protein 2/3 complex subunit 1A isoform X1 [K05757]
- MAPK10 (118642157): mitogen-activated protein kinase 10 isoform X1 [K04440; EC 2.7.11.24]
- 118642232: Ras-related protein Rap-2C [K07839]
- CLDN15 (118642252): claudin-15 [K06087]
- CLDN3 (118642402): claudin-3 [K06087]
- CLDN6 (118642416): claudin-6 [K06087]
- CLDN9 (118642417): claudin-9 [K06087]
- MAP3K1 (118642468): mitogen-activated protein kinase kinase kinase 1 [K04416; EC 2.7.11.25]
- CGNL1 (118642514): cingulin-like protein 1 [K21110]
- CTTN (118643166): src substrate cortactin [K06106]
- SCRIB (118643298): protein scribble homolog isoform X1 [K16175]
- PRKCZ (118643394): protein kinase C zeta type isoform X1 [K18952; EC 2.7.11.13]
- PPP2R2A (118643480): serine/threonine-protein phosphatase 2A 55 kDa regulatory subunit B alpha isoform isoform X1 [K04354]
- STK11 (118643522): serine/threonine-protein kinase STK11 isoform X1 [K07298; EC 2.7.11.1]
- RAPGEF6 (118643653): rap guanine nucleotide exchange factor 6 isoform X1 [K08020]
- TJP3 (118643665): tight junction protein ZO-3 [K06097]
- PPP2CA (118643693): serine/threonine-protein phosphatase 2A catalytic subunit alpha isoform [K04382; EC 3.1.3.16]
- HSPA4 (118644016): heat shock 70 kDa protein 4 isoform X1 [K09489]

Compounds on the reference map, across all species
Calcium cation

Related pathways
- Adherens junction; Regulation of actin cytoskeleton
